EMBL GEMs Niastella koreensis GR20 10: Glycerophospholipid metabolism
Organism: Niastella koreensis GR20 10
123 reactions and 23 genes.
The model file names no subsystems; reactions are grouped by the subsystem or pathway that their identifiers have in BiGG, VMH, KEGG or MetaCyc, so a group may be only a fragment of its pathway.

- Dodecanoyl-ACP (n-C12:0ACP) + H+ + Phosphate → Acyl carrier protein + Dodecanoly-phosphate (n-C12:0) in the cytosol. Acyl-(acyl carrier protein):phosphate acyltransferase (C12:0), encoded by WP_014220517.1.
- Dodecanoly-phosphate (n-C12:0) + Glycerol 3-phosphate → 1-dodecanoyl-sn-glycerol 3-phosphate + H+ + Phosphate in the cytosol. Acyl-phosphate:glycerol-3-phosphate acyltransferase (C12:0), encoded by WP_014218887.1.
- 1-dodecanoyl-sn-glycerol 3-phosphate + Dodecanoyl-ACP (n-C12:0ACP) → Acyl carrier protein + 1,2-didodecanoyl-sn-glycerol 3-phosphate in the cytosol. 1-tetradecanoyl-sn-glycerol 3-phosphate O-acyltransferase (n-C12:0) (EC 2.3.1.51), encoded by WP_014217514.1 or WP_014219173.1.
- CTP + H+ + 1,2-didodecanoyl-sn-glycerol 3-phosphate → CDP-1,2-didodecanoylglycerol + Diphosphate in the cytosol. CDP-diacylglycerol synthetase (n-C12:0) (EC 2.7.7.41), encoded by WP_014218285.1 or WP_014218560.1 or WP_014222753.1.
- CDP-1,2-didodecanoylglycerol + Glycerol 3-phosphate → CMP + H+ + Phosphatidylglycerophosphate (didodecanoyl, n-C12:0) in the cytosol. Phosphatidylglycerol synthase (n-C12:0) (EC 2.7.8.5), no gene assigned.
- H2O + Phosphatidylglycerophosphate (didodecanoyl, n-C12:0) → Phosphatidylglycerol (didodecanoyl, n-C12:0) + Phosphate in the cytosol. Phosphatidylglycerol phosphate phosphatase (n-C14:0) (EC 3.1.3.27), encoded by WP_014217576.1.
- CDP-1,2-didodecanoylglycerol + L-Serine → CMP + H+ + Phosphatidylserine (didodecanoyl, n-C12:0) in the cytosol. Phosphatidylserine syntase (n-C12:0) (EC 2.7.8.8), encoded by WP_014221615.1.
- H+ + Phosphatidylserine (didodecanoyl, n-C12:0) → CO2 + Phosphatidylethanolamine (didodecanoyl, n-C12:0) in the cytosol. Phosphatidylserine decarboxylase (n-C12:0) (EC 4.1.1.65), encoded by WP_014222755.1 or WP_041346804.1.
- H+ + Myristoyl-ACP (n-C14:0ACP) + Phosphate → Acyl carrier protein + Tetradecanoyl-phosphate (n-C14:0) in the cytosol. Acyl-(acyl carrier protein):phosphate acyltransferase (C14:0), encoded by WP_014220517.1.
- Glycerol 3-phosphate + Tetradecanoyl-phosphate (n-C14:0) → 1-tetradecanoyl-sn-glycerol 3-phosphate + H+ + Phosphate in the cytosol. Acyl-phosphate:glycerol-3-phosphate acyltransferase (C14:0), encoded by WP_014218887.1.
- 1-tetradecanoyl-sn-glycerol 3-phosphate + Myristoyl-ACP (n-C14:0ACP) → Acyl carrier protein + 1,2-ditetradecanoyl-sn-glycerol 3-phosphate in the cytosol. 1-tetradecanoyl-sn-glycerol 3-phosphate O-acyltransferase (n-C14:0) (EC 2.3.1.51), encoded by WP_014217514.1.
- CTP + H+ + 1,2-ditetradecanoyl-sn-glycerol 3-phosphate → CDP-1,2-ditetradecanoylglycerol + Diphosphate in the cytosol. CDP-diacylglycerol synthetase (n-C14:0) (EC 2.7.7.41), encoded by WP_014218285.1 or WP_014218560.1 or WP_014222753.1.
- CDP-1,2-ditetradecanoylglycerol + Glycerol 3-phosphate → CMP + H+ + Phosphatidylglycerophosphate (ditetradecanoyl, n-C14:0) in the cytosol. Phosphatidylglycerol synthase (n-C14:0), no gene assigned.
- H2O + Phosphatidylglycerophosphate (ditetradecanoyl, n-C14:0) → Phosphatidylglycerol (ditetradecanoyl, n-C14:0) + Phosphate in the cytosol. Phosphatidylglycerol phosphate phosphatase (n-C14:0), encoded by WP_014217576.1.
- CDP-1,2-ditetradecanoylglycerol + L-Serine → CMP + H+ + Phosphatidylserine (ditetradecanoyl, n-C14:0) in the cytosol. Phosphatidylserine syntase (n-C14:0), encoded by WP_014221615.1.
- H+ + Phosphatidylserine (ditetradecanoyl, n-C14:0) → CO2 + Phosphatidylethanolamine (ditetradecanoyl, n-C14:0) in the cytosol. Phosphatidylserine decarboxylase (n-C14:0), encoded by WP_014222755.1 or WP_041346804.1.
- H2O + Tetradecanoyl-phosphate (n-C14:0) → 2 H+ + Phosphate + Tetradecanoate (n-C14:0) in the cytosol. Acylphosphatase (C14:0), encoded by WP_014220660.1.
- H+ + Phosphate + Cis-tetradec-7-enoyl-[acyl-carrier protein] (n-C14:1) → Acyl carrier protein + Tetradecanoyl-phosphate (n-C14:1) in the cytosol. Acyl-(acyl carrier protein):phosphate acyltransferase (C14:1), encoded by WP_014220517.1.
- Glycerol 3-phosphate + Tetradecanoyl-phosphate (n-C14:1) → 1-tetradec-7-enoyl-sn-glycerol 3-phosphate + H+ + Phosphate in the cytosol. Acyl-phosphate:glycerol-3-phosphate acyltransferase (C14:1), encoded by WP_014218887.1.
- 1-tetradec-7-enoyl-sn-glycerol 3-phosphate + Cis-tetradec-7-enoyl-[acyl-carrier protein] (n-C14:1) → Acyl carrier protein + 1,2-ditetradec-7-enoyl-sn-glycerol 3-phosphate in the cytosol. 1-tetradec-7-enoyl-sn-glycerol 3-phosphate O-acyltransferase (n-C14:1) (EC 2.3.1.51), encoded by WP_014217514.1.
- CTP + H+ + 1,2-ditetradec-7-enoyl-sn-glycerol 3-phosphate → CDP-1,2-ditetradec-7-enoylglycerol + Diphosphate in the cytosol. CDP-diacylglycerol synthetase (n-C14:1) (EC 2.7.7.41), encoded by WP_014218560.1 or WP_014222753.1.
- CDP-1,2-ditetradec-7-enoylglycerol + Glycerol 3-phosphate → CMP + H+ + Phosphatidylglycerophosphate (ditetradec-7-enoyl, n-C14:1) in the cytosol. Phosphatidylglycerol synthase (n-C14:1), no gene assigned.
- H2O + Phosphatidylglycerophosphate (ditetradec-7-enoyl, n-C14:1) → Phosphatidylglycerol (ditetradec-7-enoyl, n-C14:1) + Phosphate in the cytosol. Phosphatidylglycerol phosphate phosphatase (n-C14:1), encoded by WP_014217576.1.
- CDP-1,2-ditetradec-7-enoylglycerol + L-Serine → CMP + H+ + Phosphatidylserine (ditetradec-7-enoyl, n-C14:1) in the cytosol. Phosphatidylserine syntase (n-C14:1), no gene assigned.
- H+ + Phosphatidylserine (ditetradec-7-enoyl, n-C14:1) → CO2 + Phosphatidylethanolamine (ditetradec-7-enoyl, n-C14:1) in the cytosol. Phosphatidylserine decarboxylase (n-C14:1), encoded by WP_014222755.1 or WP_041346804.1.
- H+ + Palmitoyl-ACP (n-C16:0ACP) + Phosphate → Acyl carrier protein + Hexadecanoyl-phosphate (n-C16:0) in the cytosol. Acyl-(acyl carrier protein):phosphate acyltransferase (C16:0), encoded by WP_014220517.1.
- Glycerol 3-phosphate + Hexadecanoyl-phosphate (n-C16:0) → 1-hexadecanoyl-sn-glycerol 3-phosphate + H+ + Phosphate in the cytosol. Acyl-phosphate:glycerol-3-phosphate acyltransferase (C16:0), encoded by WP_014218887.1.
- 1-hexadecanoyl-sn-glycerol 3-phosphate + Palmitoyl-ACP (n-C16:0ACP) → Acyl carrier protein + 1,2-dihexadecanoyl-sn-glycerol 3-phosphate in the cytosol. 1-hexadecanoyl-sn-glycerol 3-phosphate O-acyltransferase (n-C16:0) (EC 2.3.1.51), encoded by WP_014217514.1 or WP_014219173.1.
- CTP + H+ + 1,2-dihexadecanoyl-sn-glycerol 3-phosphate → CDP-1,2-dihexadecanoylglycerol + Diphosphate in the cytosol. CDP-diacylglycerol synthetase (n-C16:0) (EC 2.7.7.41), encoded by WP_014218285.1 or WP_014218560.1 or WP_014222753.1.
- CDP-1,2-dihexadecanoylglycerol + Myo-Inositol → CMP + H+ + Phosphatidyl 1D myo inositol in the cytosol. CDPPT160, encoded by WP_014217573.1.
- CDP-1,2-dihexadecanoylglycerol + Glycerol 3-phosphate → CMP + H+ + Phosphatidylglycerophosphate (dihexadecanoyl, n-C16:0) in the cytosol. Phosphatidylglycerol synthase (n-C16:0) (EC 2.7.8.5), no gene assigned.
- H2O + Phosphatidylglycerophosphate (dihexadecanoyl, n-C16:0) → Phosphatidylglycerol (dihexadecanoyl, n-C16:0) + Phosphate in the cytosol. Phosphatidylglycerol phosphate phosphatase (n-C16:0) (EC 3.1.3.27), encoded by WP_014217576.1.
- CDP-1,2-dihexadecanoylglycerol + L-Serine → CMP + H+ + Phosphatidylserine (dihexadecanoyl, n-C16:0) in the cytosol. Phosphatidylserine syntase (n-C16:0) (EC 2.7.8.8), encoded by WP_014221615.1.
- H+ + Phosphatidylserine (dihexadecanoyl, n-C16:0) → CO2 + Phosphatidylethanolamine (dihexadecanoyl, n-C16:0) in the cytosol. Phosphatidylserine decarboxylase (n-C16:0) (EC 4.1.1.65), encoded by WP_014222755.1 or WP_041346804.1.
- H2O + 1,2-dihexadecanoyl-sn-glycerol 3-phosphate → 1,2-Diacyl-sn-glycerol (dihexadecanoyl, n-C16:0) + Phosphate in the cytosol. Phosphatidate phosphatase (n-C16:0) (EC 3.1.3.4), encoded by WP_014219105.1.
- 1,2-Diacyl-sn-glycerol (dihexadecanoyl, n-C16:0) + ATP → ADP + H+ + 1,2-dihexadecanoyl-sn-glycerol 3-phosphate in the cytosol. Diacylglycerol kinase (n-C16:0) (EC 2.7.1.107), encoded by WP_014221802.1 or WP_041346726.1.
- H2O + Hexadecanoyl-phosphate (n-C16:0) → 2 H+ + Hexadecanoate (n-C16:0) + Phosphate in the cytosol. Acylphosphatase (C16:0), encoded by WP_014220660.1.
- H+ + Cis-hexadec-9-enoyl-[acyl-carrier protein] (n-C16:1) + Phosphate → Acyl carrier protein + Hexadecanoyl-phosphate (n-C16:1) in the cytosol. Acyl-(acyl carrier protein):phosphate acyltransferase (C16:1), encoded by WP_014220517.1.
- Glycerol 3-phosphate + Hexadecanoyl-phosphate (n-C16:1) → 1-hexadec-9-enoyl-sn-glycerol 3-phosphate + H+ + Phosphate in the cytosol. Acyl-phosphate:glycerol-3-phosphate acyltransferase (C16:1), encoded by WP_014218887.1.
- 1-hexadec-9-enoyl-sn-glycerol 3-phosphate + Cis-hexadec-9-enoyl-[acyl-carrier protein] (n-C16:1) → Acyl carrier protein + 1,2-dihexadec-9-enoyl-sn-glycerol 3-phosphate in the cytosol. 1-hexadec-7-enoyl-sn-glycerol 3-phosphate O-acyltransferase (n-C16:1) (EC 2.3.1.51), encoded by WP_014217514.1 or WP_014219173.1.
- CTP + H+ + 1,2-dihexadec-9-enoyl-sn-glycerol 3-phosphate → CDP-1,2-dihexadec-9-enoylglycerol + Diphosphate in the cytosol. CDP-diacylglycerol synthetase (n-C16:1) (EC 2.7.7.41), encoded by WP_014218285.1 or WP_014218560.1 or WP_014222753.1.
- CDP-1,2-dihexadec-9-enoylglycerol + Glycerol 3-phosphate → CMP + H+ + Phosphatidylglycerophosphate (dihexadec-9-enoyl, n-C16:1) in the cytosol. Phosphatidylglycerol synthase (n-C16:1) (EC 2.7.8.5), no gene assigned.
- H2O + Phosphatidylglycerophosphate (dihexadec-9-enoyl, n-C16:1) → Phosphatidylglycerol (dihexadec-9-enoyl, n-C16:1) + Phosphate in the cytosol. Phosphatidylglycerol phosphate phosphatase (n-C16:1) (EC 3.1.3.27), encoded by WP_014217576.1.
- CDP-1,2-dihexadec-9-enoylglycerol + L-Serine → CMP + H+ + Phosphatidylserine (dihexadec-9-enoyl, n-C16:1) in the cytosol. Phosphatidylserine syntase (n-C16:1) (EC 2.7.8.8), encoded by WP_014221615.1.
- H+ + Phosphatidylserine (dihexadec-9-enoyl, n-C16:1) → CO2 + Phosphatidylethanolamine (dihexadec-9enoyl, n-C16:1) in the cytosol. Phosphatidylserine decarboxylase (n-C16:1) (EC 4.1.1.65), encoded by WP_014222755.1 or WP_041346804.1.
- H2O + Hexadecanoyl-phosphate (n-C16:1) → 2 H+ + Hexadecenoate (n-C16:1) + Phosphate in the cytosol. Acylphosphatase (C16:1), encoded by WP_014220660.1.
- H+ + Octadecanoyl-ACP (n-C18:0ACP) + Phosphate → Acyl carrier protein + Octadecanoyl-phosphate (n-C18:0) in the cytosol. Acyl-(acyl carrier protein):phosphate acyltransferase (C18:0), encoded by WP_014220517.1.
- Glycerol 3-phosphate + Octadecanoyl-phosphate (n-C18:0) → 1-octadecanoyl-sn-glycerol 3-phosphate + H+ + Phosphate in the cytosol. Acyl-phosphate:glycerol-3-phosphate acyltransferase (C18:0), encoded by WP_014218887.1.
- 1-octadecanoyl-sn-glycerol 3-phosphate + Octadecanoyl-ACP (n-C18:0ACP) → Acyl carrier protein + 1,2-dioctadecanoyl-sn-glycerol 3-phosphate in the cytosol. 1-octadecanoyl-sn-glycerol 3-phosphate O-acyltransferase (n-C18:0) (EC 2.3.1.51), encoded by WP_014217514.1 or WP_014219173.1.
- CTP + H+ + 1,2-dioctadecanoyl-sn-glycerol 3-phosphate → CDP-1,2-dioctadecanoylglycerol + Diphosphate in the cytosol. CDP-diacylglycerol synthetase (n-C18:0) (EC 2.7.7.41), encoded by WP_014218285.1 or WP_014218560.1 or WP_014222753.1.
- CDP-1,2-dioctadecanoylglycerol + Glycerol 3-phosphate → CMP + H+ + Phosphatidylglycerophosphate (dioctadecanoyl, n-C18:0) in the cytosol. Phosphatidylglycerol synthase (n-C18:0) (EC 2.7.8.5), no gene assigned.
- H2O + Phosphatidylglycerophosphate (dioctadecanoyl, n-C18:0) → Phosphatidylglycerol (dioctadecanoyl, n-C18:0) + Phosphate in the cytosol. Phosphatidylglycerol phosphate phosphatase (n-C18:0) (EC 3.1.3.27), encoded by WP_014217576.1.
- CDP-1,2-dioctadecanoylglycerol + L-Serine → CMP + H+ + Phosphatidylserine (dioctadecanoyl, n-C18:0) in the cytosol. Phosphatidylserine syntase (n-C18:0) (EC 2.7.8.8), encoded by WP_014221615.1.
- H+ + Phosphatidylserine (dioctadecanoyl, n-C18:0) → CO2 + Phosphatidylethanolamine (dioctadecanoyl, n-C18:0) in the cytosol. Phosphatidylserine decarboxylase (n-C18:0) (EC 4.1.1.65), encoded by WP_014222755.1 or WP_041346804.1.
- H2O + Octadecanoyl-phosphate (n-C18:0) → 2 H+ + Octadecanoate (n-C18:0) + Phosphate in the cytosol. Acylphosphatase (C18:0), encoded by WP_014220660.1.
- H+ + Cis-octadec-11-enoyl-[acyl-carrier protein] (n-C18:1) + Phosphate → Acyl carrier protein + Octadecanoyl-phosphate (n-C18:1) in the cytosol. Acyl-(acyl carrier protein):phosphate acyltransferase (C18:1), encoded by WP_014220517.1.
- Glycerol 3-phosphate + Octadecanoyl-phosphate (n-C18:1) → 1-octadec-11-enoyl-sn-glycerol 3-phosphate + H+ + Phosphate in the cytosol. Acyl-phosphate:glycerol-3-phosphate acyltransferase (C18:1), encoded by WP_014218887.1.
- 1-octadec-11-enoyl-sn-glycerol 3-phosphate + Cis-octadec-11-enoyl-[acyl-carrier protein] (n-C18:1) → Acyl carrier protein + 1,2-dioctadec-11-enoyl-sn-glycerol 3-phosphate in the cytosol. 1-octadec-7-enoyl-sn-glycerol 3-phosphate O-acyltransferase (n-C18:1) (EC 2.3.1.51), encoded by WP_014217514.1 or WP_014219173.1.
- CTP + H+ + 1,2-dioctadec-11-enoyl-sn-glycerol 3-phosphate → CDP-1,2-dioctadec-11-enoylglycerol + Diphosphate in the cytosol. CDP-diacylglycerol synthetase (n-C18:1) (EC 2.7.7.41), encoded by WP_014218285.1 or WP_014218560.1 or WP_014222753.1.
- CDP-1,2-dioctadec-11-enoylglycerol + Glycerol 3-phosphate → CMP + H+ + Phosphatidylglycerophosphate (dioctadec-11-enoyl, n-C18:1) in the cytosol. Phosphatidylglycerol synthase (n-C18:1) (EC 2.7.8.5), no gene assigned.
- H2O + Phosphatidylglycerophosphate (dioctadec-11-enoyl, n-C18:1) → Phosphatidylglycerol (dioctadec-11-enoyl, n-C18:1) + Phosphate in the cytosol. Phosphatidylglycerol phosphate phosphatase (n-C18:1) (EC 3.1.3.27), encoded by WP_014217576.1.
- CDP-1,2-dioctadec-11-enoylglycerol + L-Serine → CMP + H+ + Phosphatidylserine (dioctadec-11-enoyl, n-C18:1) in the cytosol. Phosphatidylserine syntase (n-C18:1) (EC 2.7.8.8), encoded by WP_014221615.1.
- H+ + Phosphatidylserine (dioctadec-11-enoyl, n-C18:1) → CO2 + Phosphatidylethanolamine (dioctadec-11-enoyl, n-C18:1) in the cytosol. Phosphatidylserine decarboxylase (n-C18:1) (EC 4.1.1.65), encoded by WP_014222755.1 or WP_041346804.1.
- H2O + Octadecanoyl-phosphate (n-C18:1) → 2 H+ + Octadecenoate (n-C18:1) + Phosphate in the cytosol. Acylphosphatase (C18:1), encoded by WP_014220660.1.
- 1,2-Diacyl-sn-glycerol (ditetradec-7-enoyl, n-C14:1) + ATP → ADP + H+ + 1,2-ditetradec-7-enoyl-sn-glycerol 3-phosphate in the cytosol. Diacylglycerol kinase (n-C14:1), encoded by WP_041346726.1.
- Sn-Glycero-3-phosphoethanolamine + H2O → Ethanolamine + Glycerol 3-phosphate + H+ in the cytosol. Glycerophosphodiester phosphodiesterase (Glycerophosphoethanolamine) (EC 3.1.4.46), encoded by WP_014217019.1 or WP_014219726.1 or WP_014220730.1 or WP_014223258.1.
- Dodecanoyl-ACP (n-C12:0ACP) + Glycerol 3-phosphate → 1-dodecanoyl-sn-glycerol 3-phosphate + Acyl carrier protein in the cytosol. Glycerol-3-phosphate acyltransferase (C12:0) (EC 2.3.1.15), encoded by WP_014220517.1.
- Glycerol 3-phosphate + Myristoyl-ACP (n-C14:0ACP) → 1-tetradecanoyl-sn-glycerol 3-phosphate + Acyl carrier protein in the cytosol. Glycerol-3-phosphate acyltransferase (C14:0) (EC 2.3.1.15), encoded by WP_014220517.1.
- Glycerol 3-phosphate + Palmitoyl-ACP (n-C16:0ACP) → 1-hexadecanoyl-sn-glycerol 3-phosphate + Acyl carrier protein in the cytosol. Glycerol-3-phosphate acyltransferase (C16:0) (EC 2.3.1.15), encoded by WP_014218887.1 or WP_014220517.1.
- Glycerol 3-phosphate + Cis-hexadec-9-enoyl-[acyl-carrier protein] (n-C16:1) → 1-hexadec-9-enoyl-sn-glycerol 3-phosphate + Acyl carrier protein in the cytosol. Glycerol-3-phosphate acyltransferase (C16:1) (EC 2.3.1.15), encoded by WP_014218887.1 or WP_014220517.1.
- Glycerol 3-phosphate + Octadecanoyl-ACP (n-C18:0ACP) → 1-octadecanoyl-sn-glycerol 3-phosphate + Acyl carrier protein in the cytosol. Glycerol-3-phosphate acyltransferase (C18:0) (EC 2.3.1.15), encoded by WP_014218887.1 or WP_014220517.1.
- Glycerol 3-phosphate + Cis-octadec-11-enoyl-[acyl-carrier protein] (n-C18:1) → 1-octadec-11-enoyl-sn-glycerol 3-phosphate + Acyl carrier protein in the cytosol. Glycerol-3-phosphate acyltransferase (C18:1) (EC 2.3.1.15), encoded by WP_014218887.1 or WP_014220517.1.
- Glycerol 3-phosphate + Nicotinamide adenine dinucleotide ⇌ Dihydroxyacetone phosphate + H+ + Nicotinamide adenine dinucleotide - reduced in the cytosol. Glycerol-3-phosphate dehydrogenase (NAD) (EC 1.1.1.94), encoded by WP_014222980.1.
- H2O + Phosphatidylglycerophosphate (didodecanoyl, n-C12:0) → Phosphatidylglycerol (didodecanoyl, n-C12:0) + Phosphate in the periplasm. Phosphatidylglycerol phosphate phosphatase (periplasm, n-C14:0) (EC 3.1.3.27), encoded by WP_014217576.1.
- 2 Phosphatidylglycerol (didodecanoyl, n-C12:0) ⇌ Cardiolipin (tetradodecanoyl, n-C12:0) + Glycerol in the periplasm. Cardiolipin synthase (periplasmic, n-C12:0), encoded by WP_014219881.1.
- Cardiolipin (tetradodecanoyl, n-C12:0) + H2O → H+ + 1,2-didodecanoyl-sn-glycerol 3-phosphate + Phosphatidylglycerol (didodecanoyl, n-C12:0) in the periplasm. Cardiolipin hydrolase (periplasm, n-C12:0), no gene assigned.
- H2O + 1,2-didodecanoyl-sn-glycerol 3-phosphate → 1-dodecanoyl-sn-glycerol 3-phosphate + Dodecanoate (n-C12:0) + H+ in the periplasm. Phospholipase A2 (phosphatidate, n-C12:0) (periplasm) (EC 3.1.1.4), no gene assigned.
- 1-dodecanoyl-sn-glycerol 3-phosphate + H2O → Dodecanoate (n-C12:0) + Glycerol 3-phosphate + H+ in the periplasm. Lysophospholipase L1 (2-acylglycerophosphotidate, n-C12:0) (periplasm) (EC 3.1.1.5), encoded by WP_014216527.1.
- 2 Phosphatidylglycerol (ditetradecanoyl, n-C14:0) ⇌ Cardiolipin (tetratetradecanoyl, n-C14:0) + Glycerol in the periplasm. Cardiolipin synthase (periplasmic, n-C14:0), encoded by WP_014219881.1.
- Cardiolipin (tetratetradecanoyl, n-C14:0) + H2O → H+ + 1,2-ditetradecanoyl-sn-glycerol 3-phosphate + Phosphatidylglycerol (ditetradecanoyl, n-C14:0) in the periplasm. Cardiolipin hydrolase (periplasm, n-C14:0), no gene assigned.
- H2O + 1,2-ditetradecanoyl-sn-glycerol 3-phosphate → 1-tetradecanoyl-sn-glycerol 3-phosphate + H+ + Tetradecanoate (n-C14:0) in the periplasm. Phospholipase A2 (phosphatidate, n-C14:0) (periplasm) (EC 3.1.1.4), no gene assigned.
- 1-tetradecanoyl-sn-glycerol 3-phosphate + H2O → Glycerol 3-phosphate + H+ + Tetradecanoate (n-C14:0) in the periplasm. Lysophospholipase L1 (2-acylglycerophosphotidate, n-C14:0) (periplasm) (EC 3.1.1.5), encoded by WP_014216527.1.
- 2 Phosphatidylglycerol (ditetradec-7-enoyl, n-C14:1) ⇌ Cardiolipin (tetratetradec-7-enoyl, n-C14:1) + Glycerol in the periplasm. Cardiolipin synthase (periplasmic, n-C14:1), encoded by WP_014219881.1.
- Cardiolipin (tetratetradec-7-enoyl, n-C14:1) + H2O → H+ + 1,2-ditetradec-7-enoyl-sn-glycerol 3-phosphate + Phosphatidylglycerol (ditetradec-7-enoyl, n-C14:1) in the periplasm. Cardiolipin hydrolase (periplasm, n-C14:1), no gene assigned.
- H2O + 1,2-ditetradec-7-enoyl-sn-glycerol 3-phosphate → 1,2-Diacyl-sn-glycerol (ditetradec-7-enoyl, n-C14:1) + Phosphate in the periplasm. Phosphatidate phosphatase (periplasmic, n-C14:1), no gene assigned.
- H2O + 1,2-ditetradec-7-enoyl-sn-glycerol 3-phosphate → 1-tetradec-7-enoyl-sn-glycerol 3-phosphate + H+ + Tetradecenoate (n-C14:1) in the periplasm. Phospholipase A2 (phosphatidate, n-C14:1) (periplasm) (EC 3.1.1.4), no gene assigned.
- 1-tetradec-7-enoyl-sn-glycerol 3-phosphate + H2O → Glycerol 3-phosphate + H+ + Tetradecenoate (n-C14:1) in the periplasm. Lysophospholipase L1 (2-acylglycerophosphotidate, n-C14:1) (periplasm) (EC 3.1.1.5), encoded by WP_014216527.1.
- 2 Phosphatidylglycerol (dihexadecanoyl, n-C16:0) ⇌ Cardiolipin (tetrahexadecanoyl, n-C16:0) + Glycerol in the periplasm. Cardiolipin synthase (periplasmic, n-C16:0), encoded by WP_014219881.1.
- Cardiolipin (tetrahexadecanoyl, n-C16:0) + H2O → H+ + 1,2-dihexadecanoyl-sn-glycerol 3-phosphate + Phosphatidylglycerol (dihexadecanoyl, n-C16:0) in the periplasm. Cardiolipin hydrolase (periplasm, n-C16:0), no gene assigned.
- H2O + 1,2-dihexadecanoyl-sn-glycerol 3-phosphate → 1-hexadecanoyl-sn-glycerol 3-phosphate + H+ + Hexadecanoate (n-C16:0) in the periplasm. Phospholipase A2 (phosphatidate, n-C16:0) (periplasm) (EC 3.1.1.4), no gene assigned.
- 1-hexadecanoyl-sn-glycerol 3-phosphate + H2O → Glycerol 3-phosphate + H+ + Hexadecanoate (n-C16:0) in the periplasm. Lysophospholipase L1 (2-acylglycerophosphotidate, n-C16:0) (periplasm) (EC 3.1.1.5), encoded by WP_014216527.1.
- 2 Phosphatidylglycerol (dihexadec-9-enoyl, n-C16:1) ⇌ Cardiolipin (tetrahexadec-9-enoyl, n-C16:1) + Glycerol in the periplasm. Cardiolipin synthase (periplasmic, n-C16:1), encoded by WP_014219881.1.
- Cardiolipin (tetrahexadec-9-enoyl, n-C16:1) + H2O → H+ + 1,2-dihexadec-9-enoyl-sn-glycerol 3-phosphate + Phosphatidylglycerol (dihexadec-9-enoyl, n-C16:1) in the periplasm. Cardiolipin hydrolase (periplasm, n-C16:1), no gene assigned.
- H2O + 1,2-dihexadec-9-enoyl-sn-glycerol 3-phosphate → 1-hexadec-9-enoyl-sn-glycerol 3-phosphate + H+ + Hexadecenoate (n-C16:1) in the periplasm. Phospholipase A2 (phosphatidate, n-C16:1) (periplasm), no gene assigned.
- 1-hexadec-9-enoyl-sn-glycerol 3-phosphate + H2O → Glycerol 3-phosphate + H+ + Hexadecenoate (n-C16:1) in the periplasm. Lysophospholipase L1 (2-acylglycerophosphotidate, n-C16:1) (periplasm), encoded by WP_014216527.1.
- 2 Phosphatidylglycerol (dioctadecanoyl, n-C18:0) ⇌ Cardiolipin (tetraoctadecanoyl, n-C18:0) + Glycerol in the periplasm. Cardiolipin synthase (periplasmic, n-C18:0), encoded by WP_014219881.1.
- Cardiolipin (tetraoctadecanoyl, n-C18:0) + H2O → H+ + 1,2-dioctadecanoyl-sn-glycerol 3-phosphate + Phosphatidylglycerol (dioctadecanoyl, n-C18:0) in the periplasm. Cardiolipin hydrolase (periplasm, n-C18:0), no gene assigned.
- H2O + 1,2-dioctadecanoyl-sn-glycerol 3-phosphate → 1-octadecanoyl-sn-glycerol 3-phosphate + H+ + Octadecanoate (n-C18:0) in the periplasm. Phospholipase A2 (phosphatidate, n-C18:0) (periplasm) (EC 3.1.1.4), no gene assigned.
- 1-octadecanoyl-sn-glycerol 3-phosphate + H2O → Glycerol 3-phosphate + H+ + Octadecanoate (n-C18:0) in the periplasm. Lysophospholipase L1 (2-acylglycerophosphotidate, n-C18:0) (periplasm) (EC 3.1.1.5), encoded by WP_014216527.1.
- 2 Phosphatidylglycerol (dioctadec-11-enoyl, n-C18:1) ⇌ Cardiolipin (tetraoctadec-11-enoyl, n-C18:1) + Glycerol in the periplasm. Cardiolipin synthase (periplasmic, n-C18:1), encoded by WP_014219881.1.
- Cardiolipin (tetraoctadec-11-enoyl, n-C18:1) + H2O → H+ + 1,2-dioctadec-11-enoyl-sn-glycerol 3-phosphate + Phosphatidylglycerol (dioctadec-11-enoyl, n-C18:1) in the periplasm. Cardiolipin hydrolase (periplasm, n-C18:1), no gene assigned.
- H2O + 1,2-dioctadec-11-enoyl-sn-glycerol 3-phosphate → 1-octadec-11-enoyl-sn-glycerol 3-phosphate + H+ + Octadecenoate (n-C18:1) in the periplasm. Phospholipase A2 (phosphatidate, n-C18:1) (periplasm), no gene assigned.
- 1-octadec-11-enoyl-sn-glycerol 3-phosphate + H2O → Glycerol 3-phosphate + H+ + Octadecenoate (n-C18:1) in the periplasm. Lysophospholipase L1 (2-acylglycerophosphotidate, n-C18:1) (periplasm), encoded by WP_014216527.1.
- H2O + Phosphatidylglycerophosphate (ditetradecanoyl, n-C14:0) → Phosphatidylglycerol (ditetradecanoyl, n-C14:0) + Phosphate in the periplasm. Phosphatidylglycerol phosphate phosphatase (periplasm, n-C14:0), encoded by WP_014217576.1.
- H2O + Phosphatidylglycerophosphate (ditetradec-7-enoyl, n-C14:1) → Phosphatidylglycerol (ditetradec-7-enoyl, n-C14:1) + Phosphate in the periplasm. Phosphatidylglycerol phosphate phosphatase (periplasm, n-C14:1), encoded by WP_014217576.1.
- H2O + Phosphatidylglycerophosphate (dihexadecanoyl, n-C16:0) → Phosphatidylglycerol (dihexadecanoyl, n-C16:0) + Phosphate in the periplasm. Phosphatidylglycerol phosphate phosphatase (periplasm, n-C16:0) (EC 3.1.3.27), encoded by WP_014217576.1.
- H2O + Phosphatidylglycerophosphate (dihexadec-9-enoyl, n-C16:1) → Phosphatidylglycerol (dihexadec-9-enoyl, n-C16:1) + Phosphate in the periplasm. Phosphatidylglycerol phosphate phosphatase (periplasm, n-C16:1) (EC 3.1.3.27), encoded by WP_014217576.1.
- H2O + Phosphatidylglycerophosphate (dioctadecanoyl, n-C18:0) → Phosphatidylglycerol (dioctadecanoyl, n-C18:0) + Phosphate in the periplasm. Phosphatidylglycerol phosphate phosphatase (periplasm, n-C18:0) (EC 3.1.3.27), encoded by WP_014217576.1.
- H2O + Phosphatidylglycerophosphate (dioctadec-11-enoyl, n-C18:1) → Phosphatidylglycerol (dioctadec-11-enoyl, n-C18:1) + Phosphate in the periplasm. Phosphatidylglycerol phosphate phosphatase (periplasm, n-C18:1) (EC 3.1.3.27), encoded by WP_014217576.1.
- H2O + Phosphatidylethanolamine (didodecanoyl, n-C12:0) → 1-Acyl-sn-glycero-3-phosphoethanolamine (n-C12:0) + Dodecanoate (n-C12:0) + H+ in the periplasm. Phospholipase A2 (phosphatidylethanolamine, n-C12:0) (periplasm), no gene assigned.
- 1-Acyl-sn-glycero-3-phosphoethanolamine (n-C12:0) + H2O → Dodecanoate (n-C12:0) + Sn-Glycero-3-phosphoethanolamine + H+ in the periplasm. Lysophospholipase L1 (2-acylglycerophosphoethanolamine, n-C12:0) (periplasm), encoded by WP_014216527.1.
- H2O + Phosphatidylethanolamine (ditetradecanoyl, n-C14:0) → 1-Acyl-sn-glycero-3-phosphoethanolamine (n-C14:0) + H+ + Tetradecanoate (n-C14:0) in the periplasm. Phospholipase A2 (phosphatidylethanolamine, n-C14:0) (periplasm), no gene assigned.
- 1-Acyl-sn-glycero-3-phosphoethanolamine (n-C14:0) + H2O → Sn-Glycero-3-phosphoethanolamine + H+ + Tetradecanoate (n-C14:0) in the periplasm. Lysophospholipase L1 (2-acylglycerophosphoethanolamine, n-C14:0) (periplasm), encoded by WP_014216527.1.
- H2O + Phosphatidylethanolamine (ditetradec-7-enoyl, n-C14:1) → 1-Acyl-sn-glycero-3-phosphoethanolamine (n-C14:1) + H+ + Tetradecenoate (n-C14:1) in the periplasm. Phospholipase A2 (phosphatidylethanolamine, n-C14:1) (periplasm), no gene assigned.
- 1-Acyl-sn-glycero-3-phosphoethanolamine (n-C14:1) + H2O → Sn-Glycero-3-phosphoethanolamine + H+ + Tetradecenoate (n-C14:1) in the periplasm. Lysophospholipase L1 (2-acylglycerophosphoethanolamine, n-C14:1) (periplasm), encoded by WP_014216527.1.
- H2O + Phosphatidylethanolamine (dihexadecanoyl, n-C16:0) → 1-Acyl-sn-glycero-3-phosphoethanolamine (n-C16:0) + H+ + Hexadecanoate (n-C16:0) in the periplasm. Phospholipase A2 (phosphatidylethanolamine, n-C16:0) (periplasm), no gene assigned.
- 1-Acyl-sn-glycero-3-phosphoethanolamine (n-C16:0) + H2O → Sn-Glycero-3-phosphoethanolamine + H+ + Hexadecanoate (n-C16:0) in the periplasm. Lysophospholipase L1 (2-acylglycerophosphoethanolamine, n-C16:0) (periplasm), encoded by WP_014216527.1.
- H2O + Phosphatidylethanolamine (dihexadec-9enoyl, n-C16:1) → 1-Acyl-sn-glycero-3-phosphoethanolamine (n-C16:1) + H+ + Hexadecenoate (n-C16:1) in the periplasm. Phospholipase A2 (phosphatidylethanolamine, n-C16:1) (periplasm), no gene assigned.
- 1-Acyl-sn-glycero-3-phosphoethanolamine (n-C16:1) + H2O → Sn-Glycero-3-phosphoethanolamine + H+ + Hexadecenoate (n-C16:1) in the periplasm. Lysophospholipase L1 (2-acylglycerophosphoethanolamine, n-C16:1) (periplasm), encoded by WP_014216527.1.
- H2O + Phosphatidylethanolamine (dioctadecanoyl, n-C18:0) → 1-Acyl-sn-glycero-3-phosphoethanolamine (n-C18:0) + H+ + Octadecanoate (n-C18:0) in the periplasm. Phospholipase A2 (phosphatidylethanolamine, n-C18:0) (periplasm), no gene assigned.
- 1-Acyl-sn-glycero-3-phosphoethanolamine (n-C18:0) + H2O → Sn-Glycero-3-phosphoethanolamine + H+ + Octadecanoate (n-C18:0) in the periplasm. Lysophospholipase L1 (2-acylglycerophosphoethanolamine, n-C18:0) (periplasm), encoded by WP_014216527.1.
- H2O + Phosphatidylethanolamine (dioctadec-11-enoyl, n-C18:1) → 1-Acyl-sn-glycero-3-phosphoethanolamine (n-C18:1) + H+ + Octadecenoate (n-C18:1) in the periplasm. Phospholipase A2 (phosphatidylethanolamine, n-C18:1) (periplasm), no gene assigned.
- 1-Acyl-sn-glycero-3-phosphoethanolamine (n-C18:1) + H2O → Sn-Glycero-3-phosphoethanolamine + H+ + Octadecenoate (n-C18:1) in the periplasm. Lysophospholipase L1 (2-acylglycerophosphoethanolamine, n-C18:1) (periplasm), encoded by WP_014216527.1.